Valine, leucine and isoleucine biosynthesis - Moraxella haemolytica
KEGG pathway mhac00290
Organism: Moraxella haemolytica (Prokaryotes > Bacteria > other Gammaproteobacteria > Moraxella)
Genes are placed on KEGG's reference pathway by orthology. The organism may not use every step.
Class: Metabolism > Amino acid metabolism

## Valine/isoleucine biosynthesis, pyruvate => valine / 2-oxobutanoate => isoleucine (module M00019, complete in this genome)
1) Pyruvate => (S)-2-Acetolactate. (S)-2-Acetolactate + CO2 <=> 2 Pyruvate (R00226, EC 2.2.1.6). Catalysed by acetolactate synthase I/II/III large subunit: LU276_01015; acetolactate synthase I/III small subunit: ilvN (LU276_01020).
2) (S)-2-Acetolactate <=> 3-Hydroxy-3-methyl-2-oxobutanoic acid (R05071, EC 1.1.1.86). Catalysed by ketol-acid reductoisomerase: ilvC (LU276_01025).
3) 3-Hydroxy-3-methyl-2-oxobutanoic acid <=> (R)-2,3-Dihydroxy-3-methylbutanoate. (R)-2,3-Dihydroxy-3-methylbutanoate + NADP+ <=> 3-Hydroxy-3-methyl-2-oxobutanoic acid + NADPH + H+ (R04440, EC 1.1.1.86). Catalysed by ketol-acid reductoisomerase: ilvC.
* Alternative to steps 2-3: (S)-2-Acetolactate => (R)-2,3-Dihydroxy-3-methylbutanoate. (R)-2,3-Dihydroxy-3-methylbutanoate + NADP+ <=> (S)-2-Acetolactate + NADPH + H+ (R04439, EC 1.1.1.86). Catalysed by ketol-acid reductoisomerase: ilvC.
4) (R)-2,3-Dihydroxy-3-methylbutanoate => 3-Methyl-2-oxobutanoic acid. (R)-2,3-Dihydroxy-3-methylbutanoate <=> 3-Methyl-2-oxobutanoic acid + H2O (R04441, EC 4.2.1.9). Catalysed by dihydroxy-acid dehydratase: ilvD (LU276_03325).
5) 3-Methyl-2-oxobutanoic acid => L-Valine. L-Valine + 2-Oxoglutarate <=> 3-Methyl-2-oxobutanoic acid + L-Glutamate (R01214, EC 2.6.1.42). Catalysed by branched-chain amino acid aminotransferase: LU276_05350.
6) New starting compound: 2-Oxobutanoate => (S)-2-Aceto-2-hydroxybutanoate. Pyruvate + 2-Oxobutanoate <=> (S)-2-Aceto-2-hydroxybutanoate + CO2 (R08648, EC 2.2.1.6). Catalysed by acetolactate synthase I/II/III large subunit: LU276_01015; acetolactate synthase I/III small subunit: ilvN.
7) (S)-2-Aceto-2-hydroxybutanoate <=> (R)-3-Hydroxy-3-methyl-2-oxopentanoate (R05069, EC 1.1.1.86). Catalysed by ketol-acid reductoisomerase: ilvC.
8) (R)-3-Hydroxy-3-methyl-2-oxopentanoate <=> (R)-2,3-Dihydroxy-3-methylpentanoate. (R)-2,3-Dihydroxy-3-methylpentanoate + NADP+ <=> (R)-3-Hydroxy-3-methyl-2-oxopentanoate + NADPH + H+ (R05068, EC 1.1.1.86). Catalysed by ketol-acid reductoisomerase: ilvC.
9) (R)-2,3-Dihydroxy-3-methylpentanoate => (S)-3-Methyl-2-oxopentanoic acid. (R)-2,3-Dihydroxy-3-methylpentanoate <=> (S)-3-Methyl-2-oxopentanoic acid + H2O (R05070, EC 4.2.1.9). Catalysed by dihydroxy-acid dehydratase: ilvD.
10) (S)-3-Methyl-2-oxopentanoic acid => L-Isoleucine. L-Isoleucine + 2-Oxoglutarate <=> (S)-3-Methyl-2-oxopentanoic acid + L-Glutamate (R02199, EC 2.6.1.42). Catalysed by branched-chain amino acid aminotransferase: LU276_05350.

## Leucine biosynthesis, 2-oxoisovalerate => 2-oxoisocaproate (module M00432, complete in this genome)
1) 3-Methyl-2-oxobutanoic acid + Acetyl-CoA => alpha-Isopropylmalate. alpha-Isopropylmalate + CoA <=> Acetyl-CoA + 3-Methyl-2-oxobutanoic acid + H2O (R01213, EC 2.3.3.13). Catalysed by 2-isopropylmalate synthase: leuA (LU276_04270).
2) alpha-Isopropylmalate <=> (2R,3S)-3-Isopropylmalate. alpha-Isopropylmalate <=> 2-Isopropylmaleate + H2O (R03968, EC 4.2.1.33). Catalysed by 3-isopropylmalate/(R)-2-methylmalate dehydratase large subunit: leuC (LU276_04560); 3-isopropylmalate/(R)-2-methylmalate dehydratase small subunit: leuD (LU276_04570). Then: (2R,3S)-3-Isopropylmalate <=> 2-Isopropylmaleate + H2O (R04001, EC 4.2.1.33). Catalysed by 3-isopropylmalate/(R)-2-methylmalate dehydratase large subunit: leuC; 3-isopropylmalate/(R)-2-methylmalate dehydratase small subunit: leuD.
3) (2R,3S)-3-Isopropylmalate => 4-Methyl-2-oxopentanoate. (2R,3S)-3-Isopropylmalate + NAD+ <=> (2S)-2-Isopropyl-3-oxosuccinate + NADH + H+ (R04426, EC 1.1.1.85). Catalysed by 3-isopropylmalate dehydrogenase: leuB (LU276_04580). Then: 4-Methyl-2-oxopentanoate + CO2 <=> (2S)-2-Isopropyl-3-oxosuccinate (R01652). Non-enzymatic.

## Isoleucine biosynthesis, pyruvate => 2-oxobutanoate (module M00535, partly present)
1) Pyruvate => (R)-2-Methylmalate. Reaction R07399. No gene is listed for this step.
2) (R)-2-Methylmalate => 2-Methylmaleate. (R)-2-Methylmalate <=> 2-Methylmaleate + H2O (R03896, EC 4.2.1.35). Catalysed by 3-isopropylmalate/(R)-2-methylmalate dehydratase large subunit: leuC; 3-isopropylmalate/(R)-2-methylmalate dehydratase small subunit: leuD.
3) 2-Methylmaleate => D-erythro-3-Methylmalate. 2-Methylmaleate + H2O <=> D-erythro-3-Methylmalate (R03898, EC 4.2.1.35). Catalysed by 3-isopropylmalate/(R)-2-methylmalate dehydratase large subunit: leuC; 3-isopropylmalate/(R)-2-methylmalate dehydratase small subunit: leuD.
4) D-erythro-3-Methylmalate => 2-Oxobutanoate. 2-Oxobutanoate + CO2 + NADH + H+ <=> D-erythro-3-Methylmalate + NAD+ (R00994, EC 1.1.1.85). Catalysed by 3-isopropylmalate dehydrogenase: leuB.

## Further reactions
* L-Threonine => 2-Oxobutanoate. L-Threonine <=> 2-Oxobutanoate + Ammonia (R00996, EC 4.3.1.19). Catalysed by threonine dehydratase: ilvA (LU276_03020).
* 3-Methyl-2-oxobutanoic acid <=> L-Valine. L-Valine + Pyruvate <=> 3-Methyl-2-oxobutanoic acid + L-Alanine (R01215, EC 2.6.1.66). Catalysed by alanine-synthesizing transaminase: LU276_03435.
* L-Leucine <=> 4-Methyl-2-oxopentanoate. L-Leucine + 2-Oxoglutarate <=> 4-Methyl-2-oxopentanoate + L-Glutamate (R01090, EC 2.6.1.42). Catalysed by branched-chain amino acid aminotransferase: LU276_05350.

## Modules complete in this genome
* Valine/isoleucine biosynthesis, pyruvate => valine / 2-oxobutanoate => isoleucine (M00019)
* Isoleucine biosynthesis, threonine => 2-oxobutanoate => isoleucine (M00570)
* Leucine biosynthesis, 2-oxoisovalerate => 2-oxoisocaproate (M00432)
